Srp72
Organism: Mus musculus (translated from human by orthology)
Identifier: F8VQC1

Regulation collected from pathway and interaction resources:
- Srp19 activates Srp72 [HINT, SIGNOR, Wang; PMID 33961781, 35271311, 30649418]
- Casp3 (Caspase-3) activates Srp72 [HPRD, Wang; PMID 9857079]
- Myc (Myc proto-oncogene protein) activates Srp72 [SPIKE; PMID 17093053]
- Signalling regulators without a cited paper, each activates Srp72: Srpra, Srprb [Wang]
- Ar (Androgen receptor) regulates transcription of Srp72 [HTRIdb; PMID 20610535]
- Binding partners, no direction known: Skil [HPRD, SPIKE; PMID 15231748]